EMBL GEMs Pseudoalteromonas citrea DSM 8771 NCIMB 1889: Fatty Acid Metabolism
Organism: Pseudoalteromonas citrea DSM 8771 NCIMB 1889
7 reactions and 7 genes.
The model file names no subsystems; reactions are grouped by the subsystem or pathway that their identifiers have in BiGG, VMH, KEGG or MetaCyc, so a group may be only a fragment of its pathway.

- H+ + Nicotinamide adenine dinucleotide phosphate - reduced + O2 + Palmitoyl-CoA (n-C16:0CoA) → 2 H2O + Hexadecenoyl-CoA (n-C16:1CoA) + Nicotinamide adenine dinucleotide phosphate in the cytosol. Palmitoyl CoA desaturase  n C160CoA   n C161CoA (EC 1.14.19.1), encoded by WP_010363202.1 or WP_010367261.1.
- H+ + Nicotinamide adenine dinucleotide phosphate - reduced + O2 + Stearoyl-CoA (n-C18:0CoA) → 2 H2O + Nicotinamide adenine dinucleotide phosphate + Octadecenoyl-CoA (n-C18:1CoA) in the cytosol. Stearoyl CoA desaturase  n C180CoA   n C181CoA (EC 1.14.19.1), encoded by WP_010367261.1.
- ATP + 7 Coenzyme A + 6 Flavin adenine dinucleotide oxidized + 6 H2O + 6 Nicotinamide adenine dinucleotide + Tetradecanoate (n-C14:0) → 7 Acetyl-CoA + AMP + 6 Flavin adenine dinucleotide reduced + 6 H+ + 6 Nicotinamide adenine dinucleotide - reduced + Diphosphate in the cytosol. Fatty acid oxidation (tetradecanoate), encoded by WP_010361931.1 and WP_010364741.1 and WP_010366289.1 and WP_010366291.1.
- ATP + 8 Coenzyme A + 7 Flavin adenine dinucleotide oxidized + 7 H2O + Hexadecanoate (n-C16:0) + 7 Nicotinamide adenine dinucleotide → 8 Acetyl-CoA + AMP + 7 Flavin adenine dinucleotide reduced + 7 H+ + 7 Nicotinamide adenine dinucleotide - reduced + Diphosphate in the cytosol. Fatty acid oxidation (n-C16:0), encoded by WP_010361931.1 and WP_010364741.1 and WP_010366289.1 and WP_010366291.1.
- ATP + 9 Coenzyme A + 8 Flavin adenine dinucleotide oxidized + 8 H2O + 8 Nicotinamide adenine dinucleotide + Octadecanoate (n-C18:0) → 9 Acetyl-CoA + AMP + 8 Flavin adenine dinucleotide reduced + 8 H+ + 8 Nicotinamide adenine dinucleotide - reduced + Diphosphate in the cytosol. Fatty acid oxidation (octadecanoate), encoded by WP_010361931.1 and WP_010364741.1 and WP_010366289.1 and WP_010366291.1.
- 3 H+ + Malonyl-CoA + 2 Nicotinamide adenine dinucleotide phosphate - reduced + Octadecanoate (n-C18:0) → CO2 + Coenzyme A + H2O + 2 Nicotinamide adenine dinucleotide phosphate + Arachidic acid in the cytosol. FAS200, no gene assigned.
- H2O + Phosphatidyl 1D myo inositol → 1,2-Diacyl-sn-glycerol (dihexadecanoyl, n-C16:0) + H+ + 1D-myo-Inositol 1-phosphate in the cytosol. PLCD, encoded by WP_010368056.1.

Genes: WP_010363202.1, WP_010367261.1, WP_010361931.1, WP_010364741.1, WP_010366289.1, WP_010366291.1, WP_010368056.1